CTP biosynthesis via salvage pathway in Phytophthora nicotianae P1569

Class: Pyrimidine metabolism. Proteins placed by automatic annotation (unreviewed entries).

Sub-pathway: CTP from cytidine
Step 1 of 3: uridine/cytidine kinase (EC 2.7.1.48). Genes: F443_17456 (V9EEH1)
  cytidine + ATP = CMP + ADP + H(+) [RHEA:24674]
  uridine + ATP = UMP + ADP + H(+) [RHEA:16825]
